# Protein homeostasis > protein quality control > ER Quality Control (ERQC) machinery > BiP chaperone system > ATPase-stimulating co-chaperone activities > molecular co-chaperone *(P58/ERdj6)

Organism: Solanum tuberosum
Source: MapMan bin assignment (Mercator4 v7, UniTato)

Genes assigned to this bin (2):
- Soltu.DM.09G006040
- Soltu.DM.12G021300

Identifier: 19.1.1.2.2.1
Parent bin: Protein homeostasis > protein quality control > ER Quality Control (ERQC) machinery > BiP chaperone system > ATPase-stimulating co-chaperone activities
